# Solute transport > channels > VIC superfamily > cyclic nucleotide-gated cation channel (CNGC)

Organism: Solanum lycopersicum
Source: MapMan bin assignment (PLAZA 5.0)

Genes assigned to this bin (20):
- LOC101250508 (cyclic nucleotide-gated ion channel 1-like)
- LOC101265895 (cyclic nucleotide-gated ion channel 4)
- LOC101267716 (probable cyclic nucleotide-gated ion channel 5)
- LOC101266887 (cyclic nucleotide-gated ion channel 2)
- LOC101249567 (probable cyclic nucleotide-gated ion channel 14)
- Solyc03g007250.1
- Solyc01g095770.3
- Solyc05g050380.4
- CNGC6
- Solyc06g051920.4
- LOC101244669 (cyclic nucleotide-gated ion channel 1-like)
- Solyc03g098210.4
- Solyc02g086990.4
- LOC101263426 (cyclic nucleotide-gated ion channel 17)
- LOC101244112 (protein CNGC15b-like)
- LOC101267093 (probable cyclic nucleotide-gated ion channel 5)
- LOC101249432 (protein CNGC15b)
- LOC101251271 (probable cyclic nucleotide-gated ion channel 16)
- Solyc10g006800.4
- LOC101248001 (putative cyclic nucleotide-gated ion channel 8)

Identifier: 24.3.2.4
Parent bin: Solute transport > channels > VIC superfamily
